# Butanoate metabolism - Natrinema versiforme
KEGG pathway nvr00650
Organism: Natrinema versiforme (Prokaryotes > Archaea > Methanobacteriota > Natrinema)
The steps and any description are KEGG's general ones. This genome's genes are matched to them by orthology.
Class: Metabolism > Carbohydrate metabolism

Ketone body biosynthesis, acetyl-CoA => acetoacetate/3-hydroxybutyrate/acetone (module M00088, partly present)
Step 1: Acetyl-CoA <=> Acetoacetyl-CoA. 2 Acetyl-CoA <=> CoA + Acetoacetyl-CoA (R00238, EC 2.3.1.9). Catalysed by acetyl-CoA C-acetyltransferase: FEJ81_10005, FEJ81_11475, FEJ81_13260, FEJ81_19745.
Step 2: Acetoacetyl-CoA + Acetyl-CoA => (S)-3-Hydroxy-3-methylglutaryl-CoA. (S)-3-Hydroxy-3-methylglutaryl-CoA + CoA <=> Acetyl-CoA + H2O + Acetoacetyl-CoA (R01978, EC 2.3.3.10). Catalysed by hydroxymethylglutaryl-CoA synthase: FEJ81_08085, FEJ81_10010.
Step 3: (S)-3-Hydroxy-3-methylglutaryl-CoA => Acetoacetate + Acetyl-CoA. (S)-3-Hydroxy-3-methylglutaryl-CoA <=> Acetyl-CoA + Acetoacetate (R01360, EC 4.1.3.4). Catalysed by hydroxymethylglutaryl-CoA lyase: FEJ81_22625.
Step 4: Acetoacetate <=> (R)-3-Hydroxybutanoate. (R)-3-Hydroxybutanoate + NAD+ <=> Acetoacetate + NADH + H+ (R01361, EC 1.1.1.30). Catalysed by 3-hydroxybutyrate dehydrogenase: FEJ81_14275.
Step 5: From the product of step 3: Acetoacetate => Acetone. Reaction R01366. No gene is listed for this step.

GABA (gamma-Aminobutyrate) shunt (module M00027, partly present)
Step 1: L-Glutamate => 4-Aminobutanoate. Reaction R00261. No gene is listed for this step.
Step 2: 4-Aminobutanoate <=> Succinate semialdehyde. 4-Aminobutanoate + 2-Oxoglutarate <=> Succinate semialdehyde + L-Glutamate (R01648, EC 2.6.1.19). Catalysed by 4-aminobutyrate aminotransferase: FEJ81_03990, FEJ81_11370; 4-aminobutyrate aminotransferase / (S)-3-amino-2-methylpropionate transaminase / 5-aminovalerate transaminase: FEJ81_05760.
Step 3: Succinate semialdehyde => Succinate. Succinate semialdehyde + NAD+ + H2O <=> Succinate + NADH + H+ (R00713, EC 1.2.1.16). Catalysed by succinate-semialdehyde dehydrogenase / glutarate-semialdehyde dehydrogenase: FEJ81_09630, FEJ81_13405, FEJ81_20655. Alternatively: Succinate semialdehyde + NADP+ + H2O <=> Succinate + NADPH + H+ (R00714, EC 1.2.1.16, 1.2.1.79). Catalysed by succinate-semialdehyde dehydrogenase / glutarate-semialdehyde dehydrogenase: FEJ81_09630, FEJ81_13405, FEJ81_20655.

Further reactions
  Succinate <=> Fumarate. Quinone + Succinate <=> Hydroquinone + Fumarate (R02164, EC 1.3.5.1). Catalysed by succinate dehydrogenase flavoprotein subunit: FEJ81_12145; succinate dehydrogenase iron-sulfur subunit: FEJ81_12140; succinate dehydrogenase cytochrome b subunit: sdhC (FEJ81_12130); succinate dehydrogenase membrane anchor subunit: FEJ81_12135.
  Pyruvate => (S)-2-Acetolactate. (S)-2-Acetolactate + CO2 <=> 2 Pyruvate (R00226, EC 2.2.1.6). Catalysed by acetolactate synthase I/II/III large subunit: ilvB (FEJ81_05100), FEJ81_14995, FEJ81_21980, FEJ81_22510; acetolactate synthase I/III small subunit: ilvN (FEJ81_05095).
  Pyruvate => Acetyl-CoA. 2 Reduced ferredoxin + Acetyl-CoA + CO2 + 2 H+ <=> 2 Oxidized ferredoxin + Pyruvate + CoA (R01196, EC 1.2.7.1, 1.2.7.11). Catalysed by pyruvate ferredoxin oxidoreductase alpha subunit: FEJ81_13640; pyruvate ferredoxin oxidoreductase beta subunit: FEJ81_13635; 2-oxoglutarate/2-oxoacid ferredoxin oxidoreductase subunit alpha: FEJ81_09300; 2-oxoglutarate/2-oxoacid ferredoxin oxidoreductase subunit beta: FEJ81_09295.
  Crotonoyl-CoA <=> (S)-3-Hydroxybutanoyl-CoA. (S)-3-Hydroxybutanoyl-CoA <=> Crotonoyl-CoA + H2O (R03026, EC 4.2.1.150). Catalysed by short-chain-enoyl-CoA hydratase: FEJ81_06725, FEJ81_17090.
  (S)-3-Hydroxybutanoyl-CoA <=> Acetoacetyl-CoA. (S)-3-Hydroxybutanoyl-CoA + NADP+ <=> Acetoacetyl-CoA + NADPH + H+ (R01976, EC 1.1.1.157). Catalysed by 3-hydroxybutyryl-CoA dehydrogenase: FEJ81_13340, FEJ81_17060, FEJ81_21110.
  (R)-3-Hydroxybutanoyl-CoA <=> Crotonoyl-CoA. (R)-3-Hydroxybutanoyl-CoA <=> Crotonoyl-CoA + H2O (R03027, EC 4.2.1.55). Catalysed by 3-hydroxybutyryl-CoA dehydratase: FEJ81_06610, FEJ81_12550.
  (R)-3-Hydroxybutanoyl-CoA <=> Poly-beta-hydroxybutyrate. n (R)-3-Hydroxybutanoyl-CoA <=> Poly-beta-hydroxybutyrate + n CoA (R04254, EC 2.3.1.304). Catalysed by poly[(R)-3-hydroxyalkanoate] polymerase subunit PhaC: phaC (FEJ81_06590); poly[(R)-3-hydroxyalkanoate] polymerase subunit PhaE: FEJ81_06595.
  Maleic acid <=> Fumarate (R01087, EC 5.2.1.1). Catalysed by maleate isomerase: FEJ81_01430.
